# Peptidoglycan biosynthesis - Candidatus Tenderia electrophaga
KEGG pathway tee00550
Organism: Candidatus Tenderia electrophaga (Prokaryotes > Bacteria > other Gammaproteobacteria > Tenderia)
Genes are placed on KEGG's reference pathway by orthology. The organism may not use every step.
Class: Metabolism > Glycan biosynthesis and metabolism

[Reactions]
* UDP-N-acetyl-alpha-D-glucosamine => UDP-N-acetyl-3-(1-carboxyvinyl)-D-glucosamine. Phosphoenolpyruvate + UDP-N-acetyl-alpha-D-glucosamine <=> UDP-N-acetyl-3-(1-carboxyvinyl)-D-glucosamine + Orthophosphate (R00660, EC 2.5.1.7). Catalysed by UDP-N-acetylglucosamine 1-carboxyvinyltransferase: Tel_16265.
* UDP-N-acetyl-3-(1-carboxyvinyl)-D-glucosamine => UDP-N-acetylmuramate. UDP-N-acetylmuramate + NAD+ <=> UDP-N-acetyl-3-(1-carboxyvinyl)-D-glucosamine + NADH + H+ (R03191, EC 1.3.1.98). Catalysed by UDP-N-acetylmuramate dehydrogenase: Tel_03775.
* UDP-N-acetylmuramate => UDP-N-acetylmuramoyl-L-alanine. ATP + UDP-N-acetylmuramate + L-Alanine <=> ADP + Orthophosphate + UDP-N-acetylmuramoyl-L-alanine (R03193, EC 6.3.2.8). Catalysed by UDP-N-acetylmuramate--alanine ligase: murC (Tel_03770).
* UDP-N-acetylmuramoyl-L-alanine => UDP-N-acetylmuramoyl-L-alanyl-D-glutamate. ATP + UDP-N-acetylmuramoyl-L-alanine + D-Glutamate <=> ADP + Orthophosphate + UDP-N-acetylmuramoyl-L-alanyl-D-glutamate (R02783, EC 6.3.2.9). Catalysed by UDP-N-acetylmuramoylalanine--D-glutamate ligase: murD (Tel_03755).
* UDP-N-acetylmuramoyl-L-alanyl-gamma-D-glutamyl-L-lysine + D-Alanyl-D-alanine => UDPMurNAc(oyl-L-Ala-D-gamma-Glu-L-Lys-D-Ala-D-Ala). ATP + UDP-N-acetylmuramoyl-L-alanyl-gamma-D-glutamyl-L-lysine + D-Alanyl-D-alanine <=> ADP + Orthophosphate + UDPMurNAc(oyl-L-Ala-D-gamma-Glu-L-Lys-D-Ala-D-Ala) (R04573, EC 6.3.2.10). Catalysed by UDP-N-acetylmuramoyl-tripeptide--D-alanyl-D-alanine ligase: Tel_03745.
* UDPMurNAc(oyl-L-Ala-D-gamma-Glu-L-Lys-D-Ala-D-Ala) + di-trans,poly-cis-Undecaprenyl phosphate => MurAc(oyl-L-Ala-D-gamma-Glu-L-Lys-D-Ala-D-Ala)-diphospho-undecaprenol. UDPMurNAc(oyl-L-Ala-D-gamma-Glu-L-Lys-D-Ala-D-Ala) + di-trans,poly-cis-Undecaprenyl phosphate <=> UMP + MurAc(oyl-L-Ala-D-gamma-Glu-L-Lys-D-Ala-D-Ala)-diphospho-undecaprenol (R05629, EC 2.7.8.13). Catalysed by phospho-N-acetylmuramoyl-pentapeptide-transferase: Tel_03750.
* MurAc(oyl-L-Ala-D-gamma-Glu-L-Lys-D-Ala-D-Ala)-diphospho-undecaprenol => Undecaprenyl-diphospho-N-acetylmuramoyl-(N-acetylglucosamine)-L-alanyl-gamma-D-glutamyl-L-lysyl-D-alanyl-D-alanine. MurAc(oyl-L-Ala-D-gamma-Glu-L-Lys-D-Ala-D-Ala)-diphospho-undecaprenol + UDP-N-acetyl-alpha-D-glucosamine <=> Undecaprenyl-diphospho-N-acetylmuramoyl-(N-acetylglucosamine)-L-alanyl-gamma-D-glutamyl-L-lysyl-D-alanyl-D-alanine + UDP (R05662, EC 2.4.1.227). Catalysed by UDP-N-acetylglucosamine--N-acetylmuramyl-(pentapeptide) pyrophosphoryl-undecaprenol N-acetylglucosamine transferase: murG (Tel_03765).
* UDP-N-acetylmuramoyl-L-alanyl-D-glutamate => UDP-N-acetylmuramoyl-L-alanyl-gamma-D-glutamyl-meso-2,6-diaminopimelate. ATP + UDP-N-acetylmuramoyl-L-alanyl-D-glutamate + meso-2,6-Diaminoheptanedioate <=> ADP + Orthophosphate + UDP-N-acetylmuramoyl-L-alanyl-gamma-D-glutamyl-meso-2,6-diaminopimelate (R02788, EC 6.3.2.13). Catalysed by UDP-N-acetylmuramoyl-L-alanyl-D-glutamate--2,6-diaminopimelate ligase: Tel_03740.
* UDP-N-acetylmuramoyl-L-alanyl-gamma-D-glutamyl-meso-2,6-diaminopimelate + D-Alanyl-D-alanine => UDP-N-acetylmuramoyl-L-alanyl-D-glutamyl-6-carboxy-L-lysyl-D-alanyl-D-alanine. ATP + UDP-N-acetylmuramoyl-L-alanyl-gamma-D-glutamyl-meso-2,6-diaminopimelate + D-Alanyl-D-alanine <=> ADP + Orthophosphate + UDP-N-acetylmuramoyl-L-alanyl-D-glutamyl-6-carboxy-L-lysyl-D-alanyl-D-alanine (R04617, EC 6.3.2.10). Catalysed by UDP-N-acetylmuramoyl-tripeptide--D-alanyl-D-alanine ligase: Tel_03745.
* UDP-N-acetylmuramoyl-L-alanyl-D-glutamyl-6-carboxy-L-lysyl-D-alanyl-D-alanine + di-trans,poly-cis-Undecaprenyl phosphate => Undecaprenyl-diphospho-N-acetylmuramoyl-L-alanyl-D-glutamyl-meso-2,6-diaminopimeloyl-D-alanyl-D-alanine. UDP-N-acetylmuramoyl-L-alanyl-D-glutamyl-6-carboxy-L-lysyl-D-alanyl-D-alanine + di-trans,poly-cis-Undecaprenyl phosphate <=> UMP + Undecaprenyl-diphospho-N-acetylmuramoyl-L-alanyl-D-glutamyl-meso-2,6-diaminopimeloyl-D-alanyl-D-alanine (R05630, EC 2.7.8.13). Catalysed by phospho-N-acetylmuramoyl-pentapeptide-transferase: Tel_03750.
* Undecaprenyl-diphospho-N-acetylmuramoyl-L-alanyl-D-glutamyl-meso-2,6-diaminopimeloyl-D-alanyl-D-alanine => Undecaprenyl-diphospho-N-acetylmuramoyl-(N-acetylglucosamine)-L-alanyl-D-glutamyl-meso-2,6-diaminopimeloyl-D-alanyl-D-alanine. Undecaprenyl-diphospho-N-acetylmuramoyl-L-alanyl-D-glutamyl-meso-2,6-diaminopimeloyl-D-alanyl-D-alanine + UDP-N-acetyl-alpha-D-glucosamine <=> Undecaprenyl-diphospho-N-acetylmuramoyl-(N-acetylglucosamine)-L-alanyl-D-glutamyl-meso-2,6-diaminopimeloyl-D-alanyl-D-alanine + UDP (R05032, EC 2.4.1.227). Catalysed by UDP-N-acetylglucosamine--N-acetylmuramyl-(pentapeptide) pyrophosphoryl-undecaprenol N-acetylglucosamine transferase: murG.
* UDP-N-acetyl-3-(1-carboxyvinyl)-D-glucosamine => UDP-N-acetylmuramate. UDP-N-acetylmuramate + NADP+ <=> UDP-N-acetyl-3-(1-carboxyvinyl)-D-glucosamine + NADPH + H+ (R03192, EC 1.3.1.98). Catalysed by UDP-N-acetylmuramate dehydrogenase: Tel_03775.
* D-Alanine <=> D-Alanyl-D-alanine. ATP + 2 D-Alanine <=> ADP + Orthophosphate + D-Alanyl-D-alanine (R01150, EC 6.3.2.4). Catalysed by D-alanine-D-alanine ligase: Tel_03780.
* trans,trans-Farnesyl diphosphate => di-trans,poly-cis-Undecaprenyl diphosphate. trans,trans-Farnesyl diphosphate + 8 Isopentenyl diphosphate <=> di-trans,poly-cis-Undecaprenyl diphosphate + 8 Diphosphate (R06447, EC 2.5.1.31). Catalysed by undecaprenyl diphosphate synthase: Tel_08045.
* di-trans,poly-cis-Undecaprenyl diphosphate => di-trans,poly-cis-Undecaprenyl phosphate. di-trans,poly-cis-Undecaprenyl diphosphate + H2O <=> di-trans,poly-cis-Undecaprenyl phosphate + Orthophosphate (R05627, EC 3.6.1.27). Catalysed by undecaprenyl-diphosphatase: Tel_15055; undecaprenyl-diphosphatase: Tel_07705.

[Other genes on the map]
* Tel_14195: peptidase [K05366; EC 2.4.99.28, 3.4.16.4]
* Tel_07985: penicillin-binding protein 1B [K05365; EC 2.4.99.28, 3.4.16.4]
* Tel_03760: cell division protein FtsW [K03588; EC 2.4.99.28]
* Tel_15110: rod shape-determining protein RodA [K05837; EC 2.4.99.28]
* Tel_15115: penicillin-binding protein 2 [K05515; EC 3.4.16.4]
* Tel_03735: cell division protein [K03587; EC 3.4.16.4]
* Tel_15095: D-alanyl-D-alanine carboxypeptidase [K07258; EC 3.4.16.4]
